UDP-N-acetyl-alpha-D-glucosamine biosynthesis in Yamadazyma tenuis ATCC 10573

Class: Nucleotide-sugar biosynthesis. Proteins placed by automatic annotation (unreviewed entries).

Sub-pathway: N-acetyl-alpha-D-glucosamine 1-phosphate from alpha-D-glucosamine 6-phosphate (route I)
Step 1 of 2: glucosamine-phosphate N-acetyltransferase (EC 2.3.1.4). Genes: CANTEDRAFT_114676 (G3B631)
  D-glucosamine 6-phosphate + acetyl-CoA = N-acetyl-D-glucosamine 6-phosphate + CoA + H(+) [RHEA:10292]
Step 2 of 2: phosphoacetylglucosamine mutase (EC 5.4.2.3). Genes: CANTEDRAFT_124606 (G3B7L8)
  N-acetyl-alpha-D-glucosamine 1-phosphate = N-acetyl-D-glucosamine 6-phosphate [RHEA:23804]

Sub-pathway: alpha-D-glucosamine 6-phosphate from D-fructose 6-phosphate
Step 1 of 1: glutamine--fructose-6-phosphate transaminase (isomerizing) (EC 2.6.1.16). Genes: CANTEDRAFT_111025 (G3BD71)
  D-fructose 6-phosphate + L-glutamine = D-glucosamine 6-phosphate + L-glutamate [RHEA:13237]
